# Chloroalkane and chloroalkene degradation - Pedobacter gandavensis
KEGG pathway pgj00625
Organism: Pedobacter gandavensis (Prokaryotes > Bacteria > Bacteroidota > Pedobacter)
Derived from the reference map by orthology, which does not show that the pathway is active here.
Class: Metabolism > Xenobiotics biodegradation and metabolism

Reactions:
Chloroacetaldehyde => Chloroacetic acid. Chloroacetaldehyde + NAD+ + H2O <=> Chloroacetic acid + NADH + H+ (R05286, EC 1.2.1.3). Catalysed by aldehyde dehydrogenase (NAD+): QG516_14600, QG516_23180.
trans-3-Chloro-2-propene-1-ol => trans-3-Chloroallyl aldehyde. trans-3-Chloro-2-propene-1-ol + NAD+ <=> trans-3-Chloroallyl aldehyde + NADH + H+ (R05233, EC 1.1.1.1). Catalysed by S-(hydroxymethyl)glutathione dehydrogenase / alcohol dehydrogenase: QG516_03225; alcohol dehydrogenase, propanol-preferring: adhP (QG516_09170).
trans-3-Chloroallyl aldehyde => trans-3-Chloroacrylic acid. trans-3-Chloroallyl aldehyde + H2O <=> trans-3-Chloroacrylic acid + 2 H+ (R05237, EC 1.2.1.3). Catalysed by aldehyde dehydrogenase (NAD+): QG516_14600, QG516_23180.
cis-3-Chloro-2-propene-1-ol => cis-3-Chloroallyl aldehyde. cis-3-Chloro-2-propene-1-ol + NAD+ <=> cis-3-Chloroallyl aldehyde + NADH + H+ (R05234, EC 1.1.1.1). Catalysed by S-(hydroxymethyl)glutathione dehydrogenase / alcohol dehydrogenase: QG516_03225; alcohol dehydrogenase, propanol-preferring: adhP.
cis-3-Chloroallyl aldehyde => cis-3-Chloroacrylic acid. cis-3-Chloroallyl aldehyde + H2O <=> cis-3-Chloroacrylic acid + 2 H+ (R05238, EC 1.2.1.3). Catalysed by aldehyde dehydrogenase (NAD+): QG516_14600, QG516_23180.
